Pyrimidine biosynthesis

Organism: Saccharomyces cerevisiae
Source: Reactome R-SCE-500753; GO: pyrimidine nucleoside biosynthetic process (GO:0046134)

Inferred computationally, by protein orthology, from the curated human pathway; names of forms and residue numbers follow that pathway's proteins.

Evidence (PubMed): 6105839

Parent pathway: Nucleotide biosynthesis

Steps in order:

1. CAD hexamer transforms L-Gln to CAP
Equation: 2 ATP + HCO3- + H2O + L-Gln → Pi + 2 H+ + CAP + L-Glu + 2 ADP
Compartment: cytosol
Enzyme or catalyst: CAD hexamer, carbamoyl-phosphate synthase (glutamine-hydrolyzing) activity (EC 6.3.5.5)
Where:
  HCO3- = hydrogencarbonate
  L-Gln = L-glutamine zwitterion
  CAP = carbamoyl phosphate(2-)
  L-Glu = L-glutamate(1-)
  CAD hexamer = complex of 6 CAD (URA2)
Evidence (PubMed): 4684686, 8619816
Leads to: step 2

2. CAD hexamer transforms CAP to N-carb-L-Asp
Equation: CAP + L-Asp → N-carb-L-Asp + Pi + H+
Compartment: cytosol
Enzyme or catalyst: CAD hexamer, aspartate carbamoyltransferase activity (EC 2.1.3.2)
Where:
  L-Asp = L-aspartate(1-)
  N-carb-L-Asp = N-carbamoyl-L-aspartate(2-)
Evidence (PubMed): 2995985, 4684686, 8619816
Leads to: step 3

3. CAD hexamer dehydrates N-carb-L-Asp to (S)-DHO
Equation: N-carb-L-Asp + H+ → (S)-DHO + H2O
Compartment: cytosol
Enzyme or catalyst: CAD hexamer, dihydroorotase activity (EC 3.5.2.3)
Where:
  (S)-DHO = (S)-dihydroorotate
Evidence (PubMed): 8619816

Members (1): URA2